Pentose phosphate pathway in Ciconia maguari

Class: Carbohydrate degradation. Proteins placed by automatic annotation (unreviewed entries).

Sub-pathway: D-ribose 5-phosphate from D-ribulose 5-phosphate (non-oxidative stage)
Step 1 of 1: ribose-5-phosphate isomerase (EC 5.3.1.6). Genes: Rpia (CICMAG_R13950, A0A7L0AFM8)
  aldehydo-D-ribose 5-phosphate = D-ribulose 5-phosphate [RHEA:14657]

Sub-pathway: D-glyceraldehyde 3-phosphate and beta-D-fructose 6-phosphate from D-ribose 5-phosphate and D-xylulose 5-phosphate (non-oxidative stage)
Step 2 of 3: transaldolase (EC 2.2.1.2). Genes: Taldo1 (CICMAG_R01733, A0A7L0B0T9)
  D-sedoheptulose 7-phosphate + D-glyceraldehyde 3-phosphate = D-erythrose 4-phosphate + beta-D-fructose 6-phosphate [RHEA:17053]

Sub-pathway: D-ribulose 5-phosphate from D-glucose 6-phosphate (oxidative stage)
Step 2 of 3: 6-phosphogluconolactonase (EC 3.1.1.31). Genes: Pgls (CICMAG_R00560, A0A7L0A9T2)
  6-phospho-D-glucono-1,5-lactone + H2O = 6-phospho-D-gluconate + H(+) [RHEA:12556]
Step 2 of 3: 6-phosphogluconolactonase (EC 3.1.1.31); glucose-6-phosphate dehydrogenase (NADP(+)) (EC 1.1.1.49); glucose-6-phosphate dehydrogenase [NAD(P)(+)] (EC 1.1.1.363); glucose 1-dehydrogenase [NAD(P)(+)] (EC 1.1.1.47). Genes: H6pd (CICMAG_R01167, A0A7L0ALY9)
  6-phospho-D-glucono-1,5-lactone + H2O = 6-phospho-D-gluconate + H(+) [RHEA:12556]
  D-glucose 6-phosphate + NADP(+) = 6-phospho-D-glucono-1,5-lactone + NADPH + H(+) [RHEA:15841]
  D-glucose 6-phosphate + NAD(+) = 6-phospho-D-glucono-1,5-lactone + NADH + H(+) [RHEA:38215]
  D-glucose + NADP(+) = D-glucono-1,5-lactone + NADPH + H(+) [RHEA:14405]
  2-deoxy-D-glucose 6-phosphate + NADP(+) = 2-deoxy-6-phospho-D-glucono-1,5-lactone + NADPH + H(+) [RHEA:62068]
  D-glucose 6-sulfate + NADP(+) = 6-sulfo-D-glucono-1,5-lactone + NADPH + H(+) [RHEA:62080]
  D-galactose 6-phosphate + NAD(+) = 6-phospho-D-galactono-1,5-lactone + NADH + H(+) [RHEA:62076]
  2-deoxy-D-glucose 6-phosphate + NAD(+) = 2-deoxy-6-phospho-D-glucono-1,5-lactone + NADH + H(+) [RHEA:62064]
  D-glucosamine 6-phosphate + NADP(+) = 2-amino-2-deoxy-6-phospho-D-glucono-1,5-lactone + NADPH + 2 H(+) [RHEA:62088]
  D-galactose 6-phosphate + NADP(+) = 6-phospho-D-galactono-1,5-lactone + NADPH + H(+) [RHEA:62072]
  D-glucose + NAD(+) = D-glucono-1,5-lactone + NADH + H(+) [RHEA:14293]
Step 3 of 3: phosphogluconate dehydrogenase (NADP(+)-dependent, decarboxylating) (EC 1.1.1.44). Genes: Pgd (CICMAG_R00155, A0A7L0AKN7)
  6-phospho-D-gluconate + NADP(+) = D-ribulose 5-phosphate + CO2 + NADPH [RHEA:10116]
